Organism: Spirodela polyrhiza
Source: MapMan bin assignment (PLAZA 5.0)

Genes assigned to this bin (2):
- Spipo0G0134700
- Spipo1G0103100

MapMan bin: Vesicle trafficking > post-Golgi trafficking > clathrin coated vesicle (CCV) machinery > AP-1 trans-Golgi network cargo adaptor complex > small subunit sigma (AP1S)
Identifier: 22.3.1.2.4
Parent bin: Vesicle trafficking > post-Golgi trafficking > clathrin coated vesicle (CCV) machinery > AP-1 trans-Golgi network cargo adaptor complex
